# Acarbose and validamycin biosynthesis - Gordonia bronchialis
KEGG pathway gbr00525
Organism: Gordonia bronchialis (Prokaryotes > Bacteria > Actinomycetota > Gordonia)
Projected from a reference pathway through KEGG orthologs, so not all of it need apply to this organism.
Class: Metabolism > Biosynthesis of other secondary metabolites

[Reactions]
- D-Glucose 1-phosphate => dTDP-glucose. dTTP + D-Glucose 1-phosphate <=> Diphosphate + dTDP-glucose (R02328, EC 2.7.7.24). Catalysed by glucose-1-phosphate thymidylyltransferase: Gbro_0596.
- dTDP-glucose => dTDP-4-oxo-6-deoxy-D-glucose. dTDP-glucose <=> dTDP-4-oxo-6-deoxy-D-glucose + H2O (R06513, EC 4.2.1.46). Catalysed by dTDP-glucose 4,6-dehydratase: Gbro_0595.
